# Cellular respiration > tricarboxylic acid cycle > succinyl-CoA ligase heterodimer > subunit beta

Organism: Durio zibethinus
Source: MapMan bin assignment (PLAZA 5.0)

Genes assigned to this bin (2):
- Duzib138G0603
- Duzib211G0126

Identifier: 2.3.5.2
Parent bin: Cellular respiration > tricarboxylic acid cycle > succinyl-CoA ligase heterodimer
